DTDP-L-rhamnose biosynthesis in Comamonas piscis

Class: Carbohydrate biosynthesis. Proteins placed by automatic annotation (unreviewed entries).

Member: dTDP-4-dehydrorhamnose 3,5-epimerase (EC 5.1.3.13). Genes: rfbC (HS961_22520, A0A7G5EN08)
  dTDP-4-dehydro-6-deoxy-alpha-D-glucose = dTDP-4-dehydro-beta-L-rhamnose [RHEA:16969]
Member: dTDP-4-dehydrorhamnose reductase (EC 1.1.1.133). Genes: rfbD (HS961_22530, A0A7G5EN10)
  dTDP-beta-L-rhamnose + NADP(+) = dTDP-4-dehydro-beta-L-rhamnose + NADPH + H(+) [RHEA:21796]
